UDP-alpha-D-glucuronate biosynthesis in Erythrobacter neustonensis

Class: Nucleotide-sugar biosynthesis. Proteins placed by automatic annotation (unreviewed entries).

Sub-pathway: UDP-alpha-D-glucuronate from UDP-alpha-D-glucose
Step 1 of 1: UDP-glucose 6-dehydrogenase (EC 1.1.1.22). Genes: A9D12_01790 (A0A192D052)
  UDP-alpha-D-glucose + 2 NAD(+) + H2O = UDP-alpha-D-glucuronate + 2 NADH + 3 H(+) [RHEA:23596]
